# Protein homeostasis > proteolysis > serine-type peptidase activities > chloroplast Clp-type protease complex > chaperone component ClpD

Organism: Asparagus officinalis
Source: MapMan bin assignment (PLAZA 5.0)

Genes assigned to this bin (1):
- evm.TU.AsparagusV1_09.1557.V1.1

Identifier: 19.4.2.9.5
Parent bin: Protein homeostasis > proteolysis > serine-type peptidase activities > chloroplast Clp-type protease complex
